Propanoate metabolism - Streptomyces viridifaciens
KEGG pathway svr00640
Organism: Streptomyces viridifaciens (Prokaryotes > Bacteria > Actinomycetota > Streptomyces)
Projected from a reference pathway through KEGG orthologs, so not all of it need apply to this organism.
Class: Metabolism > Carbohydrate metabolism

Propanoyl-CoA metabolism, propanoyl-CoA => succinyl-CoA (module M00741, complete in this genome)
1. Propanoyl-CoA => (S)-Methylmalonyl-CoA. ATP + Propanoyl-CoA + HCO3- <=> ADP + Orthophosphate + (S)-Methylmalonyl-CoA (R01859, EC 6.4.1.3). Catalysed by acetyl-CoA/propionyl-CoA/long-chain acyl-CoA carboxylase, biotin carboxylase, biotin carboxyl carrier protein: CP971_20405; propionyl-CoA/long-chain acyl-CoA carboxylase carboxyl transferase subunit: CP971_20425; acyl-CoA carboxylase epsilon subunit: CP971_20420.
2. (S)-Methylmalonyl-CoA <=> (R)-Methylmalonyl-CoA. (R)-Methylmalonyl-CoA <=> (S)-Methylmalonyl-CoA (R02765, EC 5.1.99.1). Catalysed by methylmalonyl-CoA/ethylmalonyl-CoA epimerase: mce (CP971_11800).
3. (R)-Methylmalonyl-CoA <=> Succinyl-CoA (R00833, EC 5.4.99.2). Catalysed by methylmalonyl-CoA mutase: CP971_28395, CP971_28400; methylmalonyl-CoA mutase, N-terminal domain: CP971_20240.

Further reactions
* Propenoyl-CoA <=> 3-Hydroxypropionyl-CoA. 3-Hydroxypropionyl-CoA <=> Propenoyl-CoA + H2O (R03045, EC 4.2.1.17). Catalysed by enoyl-CoA hydratase: CP971_06685; 3-hydroxyacyl-CoA dehydrogenase / enoyl-CoA hydratase / 3-hydroxybutyryl-CoA epimerase: CP971_25990.
* 3-Oxopropanoate => Acetyl-CoA. 3-Oxopropanoate + CoA + NAD+ <=> Acetyl-CoA + CO2 + NADH + H+ (R00705, EC 1.2.1.18, 1.2.1.27). Catalysed by malonate-semialdehyde dehydrogenase (acetylating) / methylmalonate-semialdehyde dehydrogenase: mmsA (CP971_10835).
* 3-Oxopropanoate => Acetyl-CoA. 3-Oxopropanoate + CoA + NADP+ <=> Acetyl-CoA + CO2 + NADPH + H+ (R00706, EC 1.2.1.18). Catalysed by malonate-semialdehyde dehydrogenase (acetylating) / methylmalonate-semialdehyde dehydrogenase: mmsA.
* (Z)-But-2-ene-1,2,3-tricarboxylate <=> (2S,3R)-3-Hydroxybutane-1,2,3-tricarboxylate. (2S,3R)-3-Hydroxybutane-1,2,3-tricarboxylate <=> (Z)-But-2-ene-1,2,3-tricarboxylate + H2O (R04425, EC 4.2.1.99). Catalysed by aconitate hydratase A / 2-methylisocitrate dehydratase: acnA (CP971_22450).
* Propanoyl-CoA <=> Propionyladenylate. Propionyladenylate + CoA <=> AMP + Propanoyl-CoA (R00926, EC 6.2.1.1). Catalysed by acetyl-CoA synthetase: acs (CP971_17875).
* Propionyladenylate <=> Propanoate. ATP + Propanoate <=> Diphosphate + Propionyladenylate (R01354, EC 6.2.1.1). Catalysed by acetyl-CoA synthetase: acs.
* Propanoyl phosphate <=> Propanoyl-CoA. Propanoyl-CoA + Orthophosphate <=> Propanoyl phosphate + CoA (R00921, EC 2.3.1.8). Catalysed by phosphate acetyltransferase: CP971_11700.
* 2-Oxobutanoate <=> Propanoyl-CoA. 2-Oxobutanoate + CoA <=> Propanoyl-CoA + Formate (R06987, EC 2.3.1.54). Catalysed by formate C-acetyltransferase: pflB (CP971_01250).
* Thiamin diphosphate + 2-Oxobutanoate => 2-(alpha-Hydroxypropyl)thiamine diphosphate. 2-Oxobutanoate + Thiamin diphosphate <=> 2-(alpha-Hydroxypropyl)thiamine diphosphate + CO2 (R10996, EC 1.2.4.4). Catalysed by 2-oxoisovalerate dehydrogenase E1 component subunit alpha: CP971_16215, pdhA (CP971_16715); 2-oxoisovalerate dehydrogenase E1 component subunit beta: CP971_16210, CP971_16720.
* 2-(alpha-Hydroxypropyl)thiamine diphosphate + Enzyme N6-(lipoyl)lysine <=> Enzyme N6-(S-propyldihydrolipoyl)lysine + Thiamin diphosphate (R10997, EC 1.2.4.4). Catalysed by 2-oxoisovalerate dehydrogenase E1 component subunit alpha: CP971_16215, pdhA; 2-oxoisovalerate dehydrogenase E1 component subunit beta: CP971_16210, CP971_16720.
* Enzyme N6-(S-propyldihydrolipoyl)lysine => Enzyme N6-(dihydrolipoyl)lysine + Propanoyl-CoA. Propanoyl-CoA + Enzyme N6-(dihydrolipoyl)lysine <=> CoA + Enzyme N6-(S-propyldihydrolipoyl)lysine (R10998, EC 2.3.1.168). Catalysed by 2-oxoisovalerate dehydrogenase E2 component (dihydrolipoyl transacylase): CP971_16205, CP971_16725.
* Enzyme N6-(dihydrolipoyl)lysine => Enzyme N6-(lipoyl)lysine. Enzyme N6-(dihydrolipoyl)lysine + NAD+ <=> Enzyme N6-(lipoyl)lysine + NADH + H+ (R07618, EC 1.8.1.4). Catalysed by dihydrolipoyl dehydrogenase: lpdA (CP971_24220), lpdA (CP971_31625).
* Propanoate <=> Propanoyl phosphate. ATP + Propanoate <=> ADP + Propanoyl phosphate (R01353, EC 2.7.2.1). Catalysed by acetate kinase: CP971_11705.
* beta-Alanine <=> 3-Oxopropanoate. beta-Alanine + 2-Oxoglutarate <=> 3-Oxopropanoate + L-Glutamate (R00908, EC 2.6.1.19). Catalysed by 4-aminobutyrate aminotransferase: CP971_03330; 4-aminobutyrate aminotransferase / (S)-3-amino-2-methylpropionate transaminase / 5-aminovalerate transaminase: gabT (CP971_22065).
* Acetyl-CoA => Malonyl-CoA. ATP + Acetyl-CoA + HCO3- <=> ADP + Orthophosphate + Malonyl-CoA (R00742, EC 6.4.1.2). Catalysed by acetyl-CoA/propionyl-CoA/long-chain acyl-CoA carboxylase, biotin carboxylase, biotin carboxyl carrier protein: CP971_20405.
* (S)-Methylmalonate semialdehyde => Propanoyl-CoA. (S)-Methylmalonate semialdehyde + CoA + NAD+ <=> Propanoyl-CoA + CO2 + NADH + H+ (R00935, EC 1.2.1.27). Catalysed by malonate-semialdehyde dehydrogenase (acetylating) / methylmalonate-semialdehyde dehydrogenase: mmsA.
* Succinate <=> Succinyl-CoA. ATP + Succinate + CoA <=> ADP + Orthophosphate + Succinyl-CoA (R00405, EC 6.2.1.5). Catalysed by succinyl-CoA synthetase alpha subunit: sucD (CP971_20105); succinyl-CoA synthetase beta subunit: CP971_20100.

Modules complete in this genome
* Propanoyl-CoA metabolism, propanoyl-CoA => succinyl-CoA (M00741)
